A KEGG organism pathway
Organism: Lacimicrobium alkaliphilum (Prokaryotes > Bacteria > other Gammaproteobacteria > Lacimicrobium)
Genes are placed on KEGG's reference pathway by orthology. The organism may not use every step.

## Reaction sequence 1 (genes listed for only part of it)
Step 1: UDP-N-acetyl-alpha-D-glucosamine => UDP-3-O-(3-hydroxytetradecanoyl)-N-acetylglucosamine. (3R)-3-Hydroxytetradecanoyl-[acyl-carrier protein] + UDP-N-acetyl-alpha-D-glucosamine <=> Acyl-carrier protein + UDP-3-O-(3-hydroxytetradecanoyl)-N-acetylglucosamine (R04567, EC 2.3.1.129). Catalysed by UDP-N-acetylglucosamine acyltransferase: AT746_05430.
Step 2: UDP-3-O-(3-hydroxytetradecanoyl)-N-acetylglucosamine => UDP-3-O-(3-hydroxytetradecanoyl)-D-glucosamine. UDP-3-O-(3-hydroxytetradecanoyl)-N-acetylglucosamine + H2O <=> UDP-3-O-(3-hydroxytetradecanoyl)-D-glucosamine + Acetate (R04587, EC 3.5.1.108). Catalysed by UDP-3-O-[3-hydroxymyristoyl] N-acetylglucosamine deacetylase: lpxC (AT746_16200).
Step 3: UDP-3-O-(3-hydroxytetradecanoyl)-D-glucosamine => UDP-2,3-bis(3-hydroxytetradecanoyl)glucosamine. UDP-3-O-(3-hydroxytetradecanoyl)-D-glucosamine + (3R)-3-Hydroxytetradecanoyl-[acyl-carrier protein] <=> UDP-2,3-bis(3-hydroxytetradecanoyl)glucosamine + Acyl-carrier protein (R04550, EC 2.3.1.191). Catalysed by UDP-3-O-[3-hydroxymyristoyl] glucosamine N-acyltransferase: AT746_05420.
Step 4: UDP-2,3-bis(3-hydroxytetradecanoyl)glucosamine => Lipid X. UDP-2,3-bis(3-hydroxytetradecanoyl)glucosamine + H2O <=> UMP + Lipid X (R04549, EC 3.6.1.54). Catalysed by UDP-2,3-diacylglucosamine hydrolase: AT746_05195.
Step 5: UDP-2,3-bis(3-hydroxytetradecanoyl)glucosamine + Lipid X => Lipid A disaccharide. UDP-2,3-bis(3-hydroxytetradecanoyl)glucosamine + Lipid X <=> UDP + Lipid A disaccharide (R04606, EC 2.4.1.182). Catalysed by lipid-A-disaccharide synthase: AT746_05435.
Step 6: Lipid A disaccharide => 2,3,2'3'-Tetrakis(3-hydroxytetradecanoyl)-D-glucosaminyl-1,6-beta-D-glucosamine 1,4'-bisphosphate. ATP + Lipid A disaccharide <=> ADP + 2,3,2'3'-Tetrakis(3-hydroxytetradecanoyl)-D-glucosaminyl-1,6-beta-D-glucosamine 1,4'-bisphosphate (R04657, EC 2.7.1.130). Catalysed by tetraacyldisaccharide 4'-kinase: AT746_11465.
Step 7: 2,3,2'3'-Tetrakis(3-hydroxytetradecanoyl)-D-glucosaminyl-1,6-beta-D-glucosamine 1,4'-bisphosphate => 3-Deoxy-D-manno-octulosonyl-lipid IV(A). 2,3,2'3'-Tetrakis(3-hydroxytetradecanoyl)-D-glucosaminyl-1,6-beta-D-glucosamine 1,4'-bisphosphate + CMP-3-deoxy-D-manno-octulosonate <=> 3-Deoxy-D-manno-octulosonyl-lipid IV(A) + CMP (R04658, EC 2.4.99.12). Catalysed by 3-deoxy-D-manno-octulosonic-acid transferase: AT746_18715.
Step 8: 3-Deoxy-D-manno-octulosonyl-lipid IV(A) => KDO2-lipid IVA. 3-Deoxy-D-manno-octulosonyl-lipid IV(A) + CMP-3-deoxy-D-manno-octulosonate <=> KDO2-lipid IVA + CMP (R05074, EC 2.4.99.13). Catalysed by 3-deoxy-D-manno-octulosonic-acid transferase: AT746_18715.
Step 9: KDO2-lipid IVA => Lauroyl-KDO2-lipid IV(A). Dodecanoyl-[acyl-carrier protein] + KDO2-lipid IVA <=> Lauroyl-KDO2-lipid IV(A) + Acyl-carrier protein (R05146, EC 2.3.1.241). Catalysed by Kdo2-lipid IVA lauroyltransferase/acyltransferase: AT746_04730.
Step 10: Lauroyl-KDO2-lipid IV(A) => KDO2-lipid A. Reaction R05075. No gene is listed for this step.

## Further reactions
  4'-Dephosphorylated 1-PEtN-KDO-lipid A => H. pylori KDO-lipid A. 4'-Dephosphorylated 1-PEtN-KDO-lipid A + H2O <=> H. pylori KDO-lipid A + (R)-3-(Tetradecanoyloxy)hexadecanoic acid (R12204, EC 3.1.1.-). Catalysed by lipid A 3-O-deacylase: AT746_17350.
  3-Deoxy-D-manno-octulosonyl-lipid IV(A) => 4-O-Phospho-alpha-Kdo-(2->6)-lipid IVA. 3-Deoxy-D-manno-octulosonyl-lipid IV(A) + ATP <=> 4-O-Phospho-alpha-Kdo-(2->6)-lipid IVA + ADP (R09767, EC 2.7.1.166). Catalysed by 3-deoxy-D-manno-octulosonic acid kinase: AT746_18730.
  KDO2-lipid A => 3'-O-Deacylated KDO2-lipid A. KDO2-lipid A + H2O <=> 3'-O-Deacylated KDO2-lipid A + (R)-3-(Tetradecanoyloxy)tetradecanoic acid (R12196, EC 3.1.1.-). Catalysed by lipid A 3-O-deacylase: AT746_17350.
  3-Deoxy-D-manno-octulosonate 8-phosphate => 3-Deoxy-D-manno-octulosonate. 3-Deoxy-D-manno-octulosonate 8-phosphate + H2O <=> 3-Deoxy-D-manno-octulosonate + Orthophosphate (R03350, EC 3.1.3.45). Catalysed by 3-deoxy-D-manno-octulosonate 8-phosphate phosphatase (KDO 8-P phosphatase): AT746_03265.
  3-Deoxy-D-manno-octulosonate => CMP-3-deoxy-D-manno-octulosonate. CTP + 3-Deoxy-D-manno-octulosonate <=> Diphosphate + CMP-3-deoxy-D-manno-octulosonate (R03351, EC 2.7.7.38). Catalysed by 3-deoxy-manno-octulosonate cytidylyltransferase (CMP-KDO synthetase): AT746_11455.
  Octadecanoyl-[acyl-carrier protein] + H. pylori KDO2-lipid IVA <=> Stearoyl-KDO2-lipid IVA + Acyl-carrier protein (R12193, EC 2.3.1.-). Catalysed by Kdo2-lipid IVA lauroyltransferase/acyltransferase: AT746_04730.
  D-Arabinose 5-phosphate <=> D-Ribulose 5-phosphate (R01530, EC 5.3.1.13). Catalysed by arabinose-5-phosphate isomerase: AT746_12765.
  3-Deoxy-D-manno-octulosonyl-lipid IV(A) + CMP-3-deoxy-D-manno-octulosonate <=> Di[3-deoxy-D-manno-octulosonyl]-lipid IV(A) + CMP (R06285, EC 2.4.99.13). Catalysed by 3-deoxy-D-manno-octulosonic-acid transferase: AT746_18715.

The pathway described above: Lipopolysaccharide biosynthesis - Lacimicrobium alkaliphilum
KEGG pathway lal00540
Class: Metabolism > Glycan biosynthesis and metabolism

Lipopolysaccharide (LPS) is the major component of the outer membrane of Gram-negative bacteria consisting of three domains: a hydrophobic anchor called lipid A, a non-repeating core oligosaccharide (OS) and a repetitive glycan polymer called O-antigen or O-polysaccharide (O-PS). The enzymes for the biosynthesis of lipid A are well conserved among Gram-negative bacterial species. The core OS connecting lipid A with O-antigen is divided into inner and outer parts. Five core types, K-12 and R1-R4, are identified in Escherichia coli, with the common inner part composed of Kdo (ketodeoxyoctulosonic acid) and Hep (heptose) residues and the outer part made of various sugar residues. O-antigen is the most variable part used for serotyping of pathogenic Escherichia coli, where about 170 types are known. All three domains are involved in toxicity, pathogenicity, antimicrobial resistance and other activities.
